Protein glycosylation in Azospirillum lipoferum

Class: Protein modification. Proteins placed by automatic annotation (unreviewed entries).

Other members. Genes: FZ942_07870 (A0A5A9GUF8)
